O-Antigen nucleotide sugar biosynthesis - Methanolobus sediminis
KEGG pathway mseb00541
Organism: Methanolobus sediminis (Prokaryotes > Archaea > Methanobacteriota > Methanolobus)
Projected from a reference pathway through KEGG orthologs, so not all of it need apply to this organism.
Class: Metabolism > Glycan biosynthesis and metabolism

GDP-L-Fuc biosynthesis, GDP-Man => GDP-L-Fuc (module M01016, complete in this genome)
Step 1: GDP-mannose => GDP-4-dehydro-6-deoxy-D-mannose. GDP-mannose <=> GDP-4-dehydro-6-deoxy-D-mannose + H2O (R00888, EC 4.2.1.47). Catalysed by GDPmannose 4,6-dehydratase: gmd (RE474_09380).
Step 2: GDP-4-dehydro-6-deoxy-D-mannose => GDP-L-fucose. GDP-L-fucose + NADP+ <=> GDP-4-dehydro-6-deoxy-D-mannose + NADPH + H+ (R05692, EC 1.1.1.271). Catalysed by GDP-L-fucose synthase: RE474_09430.

UDP-ManNAcA biosynthesis, UDP-GlcNAc => UDP-ManNAcA (module M01014, complete in this genome)
Step 1: UDP-N-acetyl-alpha-D-glucosamine <=> UDP-N-acetyl-D-mannosamine (R00420, EC 5.1.3.14). Catalysed by UDP-N-acetylglucosamine 2-epimerase (non-hydrolysing): wecB (RE474_09790).
Step 2: UDP-N-acetyl-D-mannosamine => UDP-N-acetyl-D-mannosaminouronate. UDP-N-acetyl-D-mannosamine + 2 NAD+ + H2O <=> UDP-N-acetyl-D-mannosaminouronate + 2 NADH + 2 H+ (R03317, EC 1.1.1.336). Catalysed by UDP-N-acetyl-D-mannosaminuronic acid dehydrogenase: RE474_01470.

dTDP-L-Rha biosynthesis, Glc-1P => dTDP-L-Rha (module M00793, partly present)
Step 1: D-Glucose 1-phosphate => dTDP-glucose. dTTP + D-Glucose 1-phosphate <=> Diphosphate + dTDP-glucose (R02328, EC 2.7.7.24). Catalysed by glucose-1-phosphate thymidylyltransferase: RE474_09370, RE474_10655; UDP-N-acetylglucosamine diphosphorylase / glucose-1-phosphate thymidylyltransferase / UDP-N-acetylgalactosamine diphosphorylase / glucosamine-1-phosphate N-acetyltransferase / galactosamine-1-phosphate N-acetyltransferase: RE474_10640.
Step 2: dTDP-glucose => dTDP-4-oxo-6-deoxy-D-glucose. dTDP-glucose <=> dTDP-4-oxo-6-deoxy-D-glucose + H2O (R06513, EC 4.2.1.46). Catalysed by dTDP-glucose 4,6-dehydratase: RE474_09375.
Step 3: dTDP-4-oxo-6-deoxy-D-glucose => dTDP-4-dehydro-beta-L-rhamnose. Reaction R06514. No gene is listed for this step.
Step 4: dTDP-4-dehydro-beta-L-rhamnose => dTDP-L-rhamnose. Reaction R02777. No gene is listed for this step.

Further reactions
- UDP-glucose => UDP-glucuronate. UDP-glucose + H2O + 2 NAD+ <=> UDP-glucuronate + 2 NADH + 2 H+ (R00286, EC 1.1.1.22). Catalysed by UDPglucose 6-dehydrogenase: RE474_07235.
- D-Mannose 1-phosphate <=> GDP-mannose. GTP + D-Mannose 1-phosphate <=> Diphosphate + GDP-mannose (R00885, EC 2.7.7.13). Catalysed by mannose-1-phosphate guanylyltransferase: RE474_11295; mannose-1-phosphate guanylyltransferase / mannose-6-phosphate isomerase: RE474_09360.
- D-Glucose 1-phosphate <=> UDP-glucose. UTP + D-Glucose 1-phosphate <=> Diphosphate + UDP-glucose (R00289, EC 2.7.7.9). Catalysed by UTP--glucose-1-phosphate uridylyltransferase: galU (RE474_03655).
- N-Acetyl-alpha-D-glucosamine 1-phosphate => UDP-N-acetyl-alpha-D-glucosamine. UTP + N-Acetyl-alpha-D-glucosamine 1-phosphate <=> Diphosphate + UDP-N-acetyl-alpha-D-glucosamine (R00416, EC 2.7.7.23). Catalysed by UDP-N-acetylglucosamine diphosphorylase / glucose-1-phosphate thymidylyltransferase / UDP-N-acetylgalactosamine diphosphorylase / glucosamine-1-phosphate N-acetyltransferase / galactosamine-1-phosphate N-acetyltransferase: RE474_10640.

Modules complete in this genome
- GDP-L-Fuc biosynthesis, GDP-Man => GDP-L-Fuc (M01016)
- UDP-ManNAcA biosynthesis, UDP-GlcNAc => UDP-ManNAcA (M01014)
